Regulon: MELO3C007736 targets
Species: Cucumis melo
Database: PlantRegMap
Method: promoter scan with the factor's binding motif, no further support

Genes with the motif in their promoter (285):
MELO3C000045, MELO3C000116, MELO3C000134, MELO3C000515, MELO3C000742, MELO3C001185, MELO3C001454, MELO3C002011, MELO3C002228, MELO3C002251, MELO3C002297, MELO3C002313, MELO3C002513, MELO3C002740, MELO3C002816, MELO3C002866, MELO3C003051, MELO3C003118, MELO3C003259, MELO3C003283, MELO3C003443, MELO3C003523, MELO3C003672, MELO3C003821, MELO3C003826,
MELO3C003827, MELO3C003830, MELO3C003902, MELO3C003921, MELO3C003961, MELO3C004096, MELO3C004102, MELO3C004242, MELO3C004265, MELO3C004376, MELO3C004441, MELO3C004471, MELO3C004570, MELO3C004623, MELO3C004782, MELO3C005085, MELO3C005459, MELO3C005507, MELO3C005699, MELO3C005736, MELO3C005822, MELO3C005847, MELO3C005864, MELO3C006033, MELO3C006121,
MELO3C006198, MELO3C006257, MELO3C006524, MELO3C006549, MELO3C006621, MELO3C006835, MELO3C006874, MELO3C006926, MELO3C006961, MELO3C007022, MELO3C007050, MELO3C007129, MELO3C007152, MELO3C007406, MELO3C007507, MELO3C007537, MELO3C007618, MELO3C007638, MELO3C008013, MELO3C008180, MELO3C008197, MELO3C008219, MELO3C008251, MELO3C008268, MELO3C008276,
MELO3C008353, MELO3C008456, MELO3C008468, MELO3C008532, MELO3C008682, MELO3C008690, MELO3C008792, MELO3C008833, MELO3C008866, MELO3C009252, MELO3C009353, MELO3C009410, MELO3C009573, MELO3C009574, MELO3C009678, MELO3C009688, MELO3C009798, MELO3C009881, MELO3C009937, MELO3C010030, MELO3C010080, MELO3C010104, MELO3C010464, MELO3C010478, MELO3C010534,
MELO3C010535, MELO3C010543, MELO3C011022, MELO3C011038, MELO3C011054, MELO3C011069, MELO3C011077, MELO3C011287, MELO3C011308, MELO3C011323, MELO3C011605, MELO3C011651, MELO3C011659, MELO3C011922, MELO3C011944, MELO3C012032, MELO3C012042, MELO3C012307, MELO3C012315, MELO3C012376, MELO3C012489, MELO3C012582, MELO3C012617, MELO3C012680, MELO3C012834,
MELO3C012927, MELO3C012988, MELO3C012998, MELO3C013041, MELO3C013068, MELO3C013404, MELO3C013435, MELO3C013469, MELO3C013563, MELO3C013789, MELO3C013893, MELO3C013966, MELO3C014189, MELO3C014284, MELO3C014300, MELO3C014435, MELO3C014546, MELO3C014577, MELO3C014836, MELO3C014964, MELO3C015026, MELO3C015047, MELO3C015116, MELO3C015390, MELO3C015463,
MELO3C015595, MELO3C015766, MELO3C015858, MELO3C015907, MELO3C015979, MELO3C016034, MELO3C016036, MELO3C016147, MELO3C016479, MELO3C016640, MELO3C016683, MELO3C016720, MELO3C016724, MELO3C016913, MELO3C017017, MELO3C017054, MELO3C017279, MELO3C017283, MELO3C017311, MELO3C017313, MELO3C017397, MELO3C017574, MELO3C017687, MELO3C017858, MELO3C018024,
MELO3C018101, MELO3C018120, MELO3C018188, MELO3C018325, MELO3C018437, MELO3C018457, MELO3C018494, MELO3C018523, MELO3C018669, MELO3C018719, MELO3C018761, MELO3C018794, MELO3C018950, MELO3C018963, MELO3C019004, MELO3C019090, MELO3C019124, MELO3C019190, MELO3C019257, MELO3C019310, MELO3C019375, MELO3C019381, MELO3C019451, MELO3C019550, MELO3C020126,
MELO3C020291, MELO3C020398, MELO3C020508, MELO3C020522, MELO3C020556, MELO3C020583, MELO3C020647, MELO3C020795, MELO3C020875, MELO3C020903, MELO3C020987, MELO3C021009, MELO3C021030, MELO3C021451, MELO3C021525, MELO3C021696, MELO3C021776, MELO3C021866, MELO3C021996, MELO3C022133, MELO3C022137, MELO3C022146, MELO3C022331, MELO3C022348, MELO3C022358,
MELO3C022385, MELO3C022420, MELO3C022481, MELO3C022518, MELO3C022684, MELO3C022709, MELO3C022860, MELO3C022927, MELO3C022952, MELO3C023092, MELO3C023171, MELO3C023172, MELO3C023205, MELO3C023255, MELO3C023368, MELO3C023380, MELO3C023655, MELO3C023681, MELO3C023826, MELO3C023839, MELO3C024034, MELO3C024035, MELO3C024135, MELO3C024309, MELO3C024407,
MELO3C024533, MELO3C024749, MELO3C024890, MELO3C024926, MELO3C025220, MELO3C025310, MELO3C025446, MELO3C025603, MELO3C025691, MELO3C025751, MELO3C025791, MELO3C025835, MELO3C025964, MELO3C025985, MELO3C025993, MELO3C026044, MELO3C026045, MELO3C026111, MELO3C026116, MELO3C026448, MELO3C026471, MELO3C026522, MELO3C026527, MELO3C026668, MELO3C026701,
MELO3C026812, MELO3C026927, MELO3C026936, MELO3C027083, MELO3C027085, MELO3C027106, MELO3C027196, MELO3C027247, MELO3C027282, MELO3C027333
